# RNA homeostasis > mRNA silencing > miRNA pathway

Organism: Solanum tuberosum
Source: MapMan bin assignment (Mercator4 v7, UniTato)

RNA homeostasis > mRNA silencing > miRNA pathway > miRNA biogenesis (20):
- Soltu.DM.01G005980
- Soltu.DM.01G034840
- Soltu.DM.02G010930
- Soltu.DM.02G013040
- Soltu.DM.02G020790
- Soltu.DM.02G026640
- Soltu.DM.03G022250
- Soltu.DM.03G028390
- Soltu.DM.03G028430
- Soltu.DM.03G036110
- Soltu.DM.04G031030
- Soltu.DM.05G026800
- Soltu.DM.06G032790
- Soltu.DM.07G027590
- Soltu.DM.09G010560
- Soltu.DM.10G000330
- Soltu.DM.10G000900
- Soltu.DM.10G001540
- Soltu.DM.10G005530
- Soltu.DM.11G023010

RNA homeostasis > mRNA silencing > miRNA pathway > RNA-induced silencing complex (RISC) assembly and export (14):
Soltu.DM.01G026440, Soltu.DM.01G047860, Soltu.DM.01G051330, Soltu.DM.02G029240, Soltu.DM.03G019130, Soltu.DM.03G027990, Soltu.DM.05G021380, Soltu.DM.06G026480, Soltu.DM.06G027550, Soltu.DM.09G025190, Soltu.DM.09G031430, Soltu.DM.11G003600, Soltu.DM.11G008610, Soltu.DM.12G024630

RNA homeostasis > mRNA silencing > miRNA pathway > miRNA degradation (7):
Soltu.DM.05G019750, Soltu.DM.01G034440, Soltu.DM.01G032790, Soltu.DM.04G025550, Soltu.DM.10G024020, Soltu.DM.06G009040, Soltu.DM.01G040040

16 > 5 > 1 > 4 (1):
Soltu.DM.01G037620

Identifier: 16.5.1
Parent bin: RNA homeostasis > mRNA silencing
Child terms with annotated genes: RNA homeostasis > mRNA silencing > miRNA pathway > miRNA biogenesis (20); RNA homeostasis > mRNA silencing > miRNA pathway > RNA-induced silencing complex (RISC) assembly and export (14); RNA homeostasis > mRNA silencing > miRNA pathway > miRNA degradation (7); 16 > 5 > 1 > 4 (1)
